Pathway: Cysteine and methionine metabolism - Sedimentisphaera salicampi
KEGG pathway pbp00270
Organism: Sedimentisphaera salicampi (Prokaryotes > Bacteria > Planctomycetota > Sedimentisphaera)
Derived from the reference map by orthology, which does not show that the pathway is active here.
Class: Metabolism > Amino acid metabolism

[Cysteine biosynthesis, serine => cysteine (module M00021, complete in this genome)]
(1) L-Serine <=> O-Acetyl-L-serine. L-Serine + Acetyl-CoA <=> O-Acetyl-L-serine + CoA (R00586, EC 2.3.1.30). Catalysed by serine O-acetyltransferase: cysE (STSP1_00480).
(2) O-Acetyl-L-serine + Hydrogen sulfide => L-Cysteine. O-Acetyl-L-serine + Hydrogen sulfide <=> L-Cysteine + Acetate (R00897, EC 2.5.1.47). Catalysed by cysteine synthase: cysK (STSP1_00481).

[Methionine biosynthesis, aspartate => homoserine => methionine (module M00017, partly present)]
(1) L-Aspartate => 4-Phospho-L-aspartate. ATP + L-Aspartate <=> ADP + 4-Phospho-L-aspartate (R00480, EC 2.7.2.4). Catalysed by aspartate kinase: lysC (STSP1_01594).
(2) 4-Phospho-L-aspartate => L-Aspartate 4-semialdehyde. L-Aspartate 4-semialdehyde + Orthophosphate + NADP+ <=> 4-Phospho-L-aspartate + NADPH + H+ (R02291, EC 1.2.1.11). Catalysed by aspartate-semialdehyde dehydrogenase: asd (STSP1_01163).
(3) L-Aspartate 4-semialdehyde <=> L-Homoserine. L-Homoserine + NAD+ <=> L-Aspartate 4-semialdehyde + NADH + H+ (R01773, EC 1.1.1.3). Catalysed by homoserine dehydrogenase: hom (STSP1_01592). Alternatively: L-Homoserine + NADP+ <=> L-Aspartate 4-semialdehyde + NADPH + H+ (R01775, EC 1.1.1.3). Catalysed by homoserine dehydrogenase: hom.
(4) L-Homoserine <=> O-Succinyl-L-homoserine. Succinyl-CoA + L-Homoserine <=> CoA + O-Succinyl-L-homoserine (R01777, EC 2.3.1.46). Catalysed by homoserine O-acetyltransferase/O-succinyltransferase: metX (STSP1_00752).
(5) O-Succinyl-L-homoserine => L-Cystathionine. Reaction R03260. No gene is listed for this step.
(6) From the product of step 3: L-Homoserine => O-Phospho-L-homoserine. Reaction R01771. No gene is listed for this step.
(7) O-Phospho-L-homoserine => L-Cystathionine. Reaction R13363. No gene is listed for this step.
(8) L-Cystathionine => L-Homocysteine. L-Cystathionine + H2O <=> L-Homocysteine + Ammonia + Pyruvate (R01286, EC 4.4.1.13). Catalysed by cysteine-S-conjugate beta-lyase: patB (STSP1_01853).
(9) L-Homocysteine => L-Methionine. 5-Methyltetrahydrofolate + L-Homocysteine <=> Tetrahydrofolate + L-Methionine (R00946, EC 2.1.1.13). Catalysed by 5-methyltetrahydrofolate--homocysteine methyltransferase: yitJ_1 (STSP1_00247); methionine synthase / methylenetetrahydrofolate reductase (NADH): yitJ_2 (STSP1_00913).

[Methionine degradation (module M00035, partly present)]
(1) L-Methionine => S-Adenosyl-L-methionine. Orthophosphate + Diphosphate + S-Adenosyl-L-methionine <=> ATP + L-Methionine + H2O (R00177, EC 2.5.1.6). Catalysed by S-adenosylmethionine synthetase: metK (STSP1_02228).
(2) S-Adenosyl-L-methionine => S-Adenosyl-L-homocysteine. Reaction R04858. No gene is listed for this step.
(3) S-Adenosyl-L-homocysteine => L-Homocysteine. S-Adenosyl-L-homocysteine + H2O <=> Adenosine + L-Homocysteine (R00192, EC 3.13.2.1). Catalysed by adenosylhomocysteinase: ahcY_1 (STSP1_00322), ahcY_2 (STSP1_02230).
(4) L-Serine + L-Homocysteine => L-Cystathionine. Reaction R01290. No gene is listed for this step.

[Further reactions]
- Methanethiol => L-Methionine. O-Acetyl-L-homoserine + Methanethiol <=> L-Methionine + Acetate (R00651, EC 2.5.1.49). Catalysed by O-acetylhomoserine (thiol)-lyase: mdeA (STSP1_00736).
- 5'-Methylthioadenosine => 5'-S-Methyl-5'-thioinosine. 5'-Methylthioadenosine + H2O <=> 5'-S-Methyl-5'-thioinosine + Ammonia (R09660, EC 3.5.4.31). Catalysed by 5-methylthioadenosine/S-adenosylhomocysteine deaminase: mtaD (STSP1_00323).
- S-Inosyl-L-homocysteine => S-Adenosyl-L-homocysteine. S-Adenosyl-L-homocysteine + H2O <=> S-Inosyl-L-homocysteine + Ammonia (R00193, EC 3.5.4.28). Catalysed by 5-methylthioadenosine/S-adenosylhomocysteine deaminase: mtaD.
- L-Homoserine => O-Acetyl-L-homoserine. Acetyl-CoA + L-Homoserine <=> CoA + O-Acetyl-L-homoserine (R01776, EC 2.3.1.31). Catalysed by homoserine O-acetyltransferase/O-succinyltransferase: metX.
- O-Acetyl-L-homoserine => L-Homocysteine. O-Acetyl-L-homoserine + Hydrogen sulfide <=> L-Homocysteine + Acetate (R01287, EC 2.5.1.49). Catalysed by O-acetylhomoserine (thiol)-lyase: mdeA.
- O-Acetyl-L-homoserine => L-Homocysteine. O-Acetyl-L-homoserine + Thiosulfate + Thioredoxin + H+ <=> L-Homocysteine + Sulfite + Thioredoxin disulfide + Acetate (R02026). Catalysed by O-acetylhomoserine (thiol)-lyase: mdeA.
- 2-Oxobutanoate <=> (S)-2-Aminobutanoate. (S)-2-Aminobutanoate + 2-Oxoglutarate <=> 2-Oxobutanoate + L-Glutamate (R10991, EC 2.6.1.42). Catalysed by branched-chain amino acid aminotransferase: ilvE (STSP1_00006).
- L-Cysteine <=> Pyruvate. L-Cysteine + H2O <=> Hydrogen sulfide + Pyruvate + Ammonia (R00782, EC 4.4.1.13). Catalysed by cysteine-S-conjugate beta-lyase: patB.
- 3-Sulfino-L-alanine => 3-Sulfinylpyruvate. 3-Sulfino-L-alanine + 2-Oxoglutarate <=> 3-Sulfinylpyruvate + L-Glutamate (R02619, EC 2.6.1.1). Catalysed by aspartate aminotransferase: STSP1_02324, aspC (STSP1_02330).
- L-Cysteine <=> Mercaptopyruvate. L-Cysteine + 2-Oxoglutarate <=> Mercaptopyruvate + Glutamate (R00896, EC 2.6.1.1). Catalysed by aspartate aminotransferase: STSP1_02324, aspC.
- L-Cysteate <=> 3-Sulfopyruvate. L-Cysteate + 2-Oxoglutarate <=> 3-Sulfopyruvate + L-Glutamate (R02433, EC 2.6.1.1). Catalysed by aspartate aminotransferase: STSP1_02324, aspC.
- L-Cystine => Thiocysteine. L-Cystine + H2O <=> Pyruvate + Ammonia + Thiocysteine (R02408, EC 4.4.1.13). Catalysed by cysteine-S-conjugate beta-lyase: patB.
- 3-Phosphonooxypyruvate <=> 3-Phospho-D-glycerate. 3-Phospho-D-glycerate + NAD+ <=> 3-Phosphonooxypyruvate + NADH + H+ (R01513, EC 1.1.1.95). Catalysed by D-3-phosphoglycerate dehydrogenase / 2-oxoglutarate reductase: serA (STSP1_00433).
- O-Phospho-L-serine => L-Cysteine. O-Phospho-L-serine + Hydrogen sulfide <=> L-Cysteine + Orthophosphate (R07274, EC 2.5.1.47). Catalysed by cysteine synthase: cysK.

[Modules complete in this genome]
- Cysteine biosynthesis, serine => cysteine (M00021)
